L-tryptophan degradation via kynurenine pathway in Deinococcus geothermalis DSM 11300

Class: Amino-acid degradation. Proteins placed by automatic annotation (unreviewed entries).

Sub-pathway: L-kynurenine from L-tryptophan
Step 1 of 2: tryptophan 2,3-dioxygenase (EC 1.13.11.11). Genes: kynA (Dgeo_2857, Q1J2J8)
  L-tryptophan + O2 = N-formyl-L-kynurenine [RHEA:24536]
